A KEGG organism pathway
Organism: Acidisarcina polymorpha (Prokaryotes > Bacteria > Acidobacteriota > Acidisarcina)
Genes are placed on KEGG's reference pathway by orthology. The organism may not use every step.

[Reaction sequence 1]
Step 1: GTP => Formamidopyrimidine nucleoside triphosphate. GTP + H2O <=> Formamidopyrimidine nucleoside triphosphate (R00428, EC 3.5.4.16). Catalysed by GTP cyclohydrolase IA: ACPOL_5622.
Step 2: Formamidopyrimidine nucleoside triphosphate => 2,5-Diaminopyrimidine nucleoside triphosphate. Formamidopyrimidine nucleoside triphosphate + H2O <=> 2,5-Diaminopyrimidine nucleoside triphosphate + Formate (R05046, EC 3.5.4.16). Catalysed by GTP cyclohydrolase IA: ACPOL_5622.
Step 3: 2,5-Diaminopyrimidine nucleoside triphosphate <=> 2,5-Diamino-6-(5'-triphosphoryl-3',4'-trihydroxy-2'-oxopentyl)-amino-4-oxopyrimidine (R05048, EC 3.5.4.16). Catalysed by GTP cyclohydrolase IA: ACPOL_5622.
Step 4: 2,5-Diamino-6-(5'-triphosphoryl-3',4'-trihydroxy-2'-oxopentyl)-amino-4-oxopyrimidine => 7,8-Dihydroneopterin 3'-triphosphate. 7,8-Dihydroneopterin 3'-triphosphate + H2O <=> 2,5-Diamino-6-(5'-triphosphoryl-3',4'-trihydroxy-2'-oxopentyl)-amino-4-oxopyrimidine (R04639, EC 3.5.4.16). Catalysed by GTP cyclohydrolase IA: ACPOL_5622.
Step 5: 7,8-Dihydroneopterin 3'-triphosphate => 6-Carboxy-5,6,7,8-tetrahydropterin. 7,8-Dihydroneopterin 3'-triphosphate + H2O <=> 6-Carboxy-5,6,7,8-tetrahydropterin + Acetaldehyde + Triphosphate (R09959, EC 4.1.2.50). Catalysed by 6-pyruvoyltetrahydropterin/6-carboxytetrahydropterin synthase: ACPOL_6106, ACPOL_5620, ACPOL_5621.
Step 6: 6-Carboxy-5,6,7,8-tetrahydropterin => 7-Carboxy-7-carbaguanine. 6-Carboxy-5,6,7,8-tetrahydropterin <=> 7-Carboxy-7-carbaguanine + Ammonia (R10002, EC 4.3.99.3). Catalysed by 7-carboxy-7-deazaguanine synthase: ACPOL_6105.
Step 7: 7-Carboxy-7-carbaguanine => 7-Cyano-7-carbaguanine. 2 ATP + Ammonia + 7-Carboxy-7-carbaguanine <=> 2 AMP + 2 Diphosphate + 7-Cyano-7-carbaguanine (R09978, EC 6.3.4.20). Catalysed by 7-cyano-7-deazaguanine synthase: ACPOL_0184.
Step 8: 7-Cyano-7-carbaguanine => 7-Aminomethyl-7-carbaguanine. 7-Aminomethyl-7-carbaguanine + 2 NADP+ <=> 7-Cyano-7-carbaguanine + 2 NADPH + 2 H+ (R07605, EC 1.7.1.13). Catalysed by 7-cyano-7-deazaguanine reductase: ACPOL_1042.

[Reaction sequence 2 (genes listed for only part of it)]
Step 1: GTP => (8S)-3',8-Cyclo-7,8-dihydroguanosine 5'-triphosphate. GTP + S-Adenosyl-L-methionine + Reduced acceptor <=> (8S)-3',8-Cyclo-7,8-dihydroguanosine 5'-triphosphate + 5'-Deoxyadenosine + L-Methionine + Acceptor (R09394, EC 4.1.99.22). Catalysed by GTP 3',8-cyclase: ACPOL_0209.
Step 2: (8S)-3',8-Cyclo-7,8-dihydroguanosine 5'-triphosphate => Precursor Z. (8S)-3',8-Cyclo-7,8-dihydroguanosine 5'-triphosphate + H2O <=> Precursor Z + Diphosphate (R11372, EC 4.6.1.17). Catalysed by cyclic pyranopterin monophosphate synthase: ACPOL_0204.
Step 3: Precursor Z => Molybdopterin. Precursor Z + 2 Thiocarboxy-[sulfur-carrier protein] <=> Molybdopterin + 2 Sulfur-carrier protein (R09395, EC 2.8.1.12). Catalysed by MoaE-MoaD fusion protein: ACPOL_0205.
Step 4: Molybdopterin => Adenylated molybdopterin. Reaction R09726. No gene is listed for this step.
Step 5: Adenylated molybdopterin => Molybdoenzyme molybdenum cofactor. Adenylated molybdopterin + Molybdate <=> Molybdoenzyme molybdenum cofactor + AMP + H2O (R09735, EC 2.10.1.1). Catalysed by molybdopterin molybdotransferase: ACPOL_0186.

[Further reactions]
6-(Hydroxymethyl)-7,8-dihydropterin => 6-Hydroxymethyl-7,8-dihydropterin diphosphate. ATP + 6-(Hydroxymethyl)-7,8-dihydropterin <=> AMP + 6-Hydroxymethyl-7,8-dihydropterin diphosphate (R03503, EC 2.7.6.3). Catalysed by 2-amino-4-hydroxy-6-hydroxymethyldihydropteridine diphosphokinase: ACPOL_2299.
6-(Hydroxymethyl)-7,8-dihydropterin => Dihydropteroate. 6-(Hydroxymethyl)-7,8-dihydropterin + 4-Aminobenzoate <=> Dihydropteroate + H2O (R03066, EC 2.5.1.15). Catalysed by dihydropteroate synthase: ACPOL_3937.
6-Hydroxymethyl-7,8-dihydropterin diphosphate => Dihydropteroate. 6-Hydroxymethyl-7,8-dihydropterin diphosphate + 4-Aminobenzoate <=> Diphosphate + Dihydropteroate (R03067, EC 2.5.1.15). Catalysed by dihydropteroate synthase: ACPOL_3937.
Dihydropteroate => Dihydrofolate. ATP + Dihydropteroate + L-Glutamate <=> ADP + Orthophosphate + Dihydrofolate (R02237, EC 6.3.2.12, 6.3.2.17). Catalysed by dihydrofolate synthase / folylpolyglutamate synthase: ACPOL_2289.
GTP => 2,5-Diamino-6-(5-phospho-D-ribosylamino)pyrimidin-4(3H)-one. GTP + 4 H2O <=> Formate + 2,5-Diamino-6-(5-phospho-D-ribosylamino)pyrimidin-4(3H)-one + 2 Orthophosphate (R00425, EC 3.5.4.25). Catalysed by GTP cyclohydrolase II: ACPOL_4015; 3,4-dihydroxy 2-butanone 4-phosphate synthase / GTP cyclohydrolase II: ACPOL_0039, ACPOL_4019, ACPOL_1217.
7,8-Dihydroneopterin 3'-triphosphate => 6-Pyruvoyltetrahydropterin. 7,8-Dihydroneopterin 3'-triphosphate <=> 6-Pyruvoyltetrahydropterin + Triphosphate (R04286, EC 4.2.3.12). Catalysed by 6-pyruvoyltetrahydropterin/6-carboxytetrahydropterin synthase: ACPOL_6106, ACPOL_5620, ACPOL_5621.
Tetrahydrofolate <=> THF-L-glutamate. ATP + Tetrahydrofolate + L-Glutamate <=> ADP + Orthophosphate + THF-L-glutamate (R00942, EC 6.3.2.17). Catalysed by dihydrofolate synthase / folylpolyglutamate synthase: ACPOL_2289.
Tetrahydrobiopterin => 4a-Hydroxytetrahydrobiopterin. L-Phenylalanine + Tetrahydrobiopterin + Oxygen <=> L-Tyrosine + 4a-Hydroxytetrahydrobiopterin (R07211, EC 1.14.16.1). Catalysed by phenylalanine-4-hydroxylase: ACPOL_6655.
4a-Hydroxytetrahydrobiopterin => Dihydrobiopterin. 4a-Hydroxytetrahydrobiopterin <=> Dihydrobiopterin + H2O (R04734, EC 4.2.1.96). Catalysed by 4a-hydroxytetrahydrobiopterin dehydratase: ACPOL_4385.
7,8-Dihydrobiopterin => Tetrahydrobiopterin. Tetrahydrobiopterin + NADP+ <=> 7,8-Dihydrobiopterin + NADPH + H+ (R11765, EC 1.5.1.33). Catalysed by pteridine reductase: ACPOL_1055.
Molybdoenzyme molybdenum cofactor => Cytidylyl molybdenum cofactor. Molybdoenzyme molybdenum cofactor + CTP <=> Cytidylyl molybdenum cofactor + Diphosphate (R11582, EC 2.7.7.76). Catalysed by molybdenum cofactor cytidylyltransferase: ACPOL_0202.
Chorismate => 4-Amino-4-deoxychorismate. Chorismate + L-Glutamine <=> 4-Amino-4-deoxychorismate + L-Glutamate (R01716, EC 2.6.1.85). Catalysed by para-aminobenzoate synthetase component II: ACPOL_1827, ACPOL_1091; para-aminobenzoate synthetase component I: ACPOL_1826.
4-Amino-4-deoxychorismate => 4-Aminobenzoate. 4-Amino-4-deoxychorismate <=> 4-Aminobenzoate + Pyruvate (R05553, EC 4.1.3.38). Catalysed by 4-amino-4-deoxychorismate lyase: ACPOL_1830.
Biopterin => Tetrahydrobiopterin. Tetrahydrobiopterin + 2 NADP+ <=> Biopterin + 2 NADPH + 2 H+ (R01812, EC 1.5.1.33). Catalysed by pteridine reductase: ACPOL_1055.
Biopterin => 7,8-Dihydrobiopterin. 7,8-Dihydrobiopterin + NADP+ <=> Biopterin + NADPH + H+ (R12644, EC 1.5.1.33). Catalysed by pteridine reductase: ACPOL_1055.
THF-polyglutamate <=> THF-polyglutamate. ATP + THF-polyglutamate(n) + L-Glutamate <=> ADP + Orthophosphate + THF-polyglutamate(n+1) (R04241, EC 6.3.2.17). Catalysed by dihydrofolate synthase / folylpolyglutamate synthase: ACPOL_2289.

This pathway is Folate biosynthesis - Acidisarcina polymorpha.
KEGG pathway abas00790
Class: Metabolism > Metabolism of cofactors and vitamins

[Modules complete in this genome]
PreQ1 biosynthesis, GTP => 7-Aminomethyl-7-deazaguanine (M00988)
